EMBL GEMs Prolixibacter bellariivorans ATCC BAA 1284: Fatty acid activation
Organism: Prolixibacter bellariivorans ATCC BAA 1284
3 reactions and 2 genes.
The model file names no subsystems; reactions are grouped by the subsystem or pathway that their identifiers have in BiGG, VMH, KEGG or MetaCyc, so a group may be only a fragment of its pathway.

reaction | equation | compartment | EC | gene rule | PMID
Fatty acid  CoA ligase  hexadecanoate | ATP + Coenzyme A + Hexadecanoate (n-C16:0) => AMP + Palmitoyl-CoA (n-C16:0CoA) + Diphosphate | cytosol | 6.2.1.3 | WP_025862930.1 or WP_027585974.1 | -
Fatty acid  CoA ligase  hexadecenoate | ATP + Coenzyme A + Hexadecenoate (n-C16:1) => AMP + Hexadecenoyl-CoA (n-C16:1CoA) + Diphosphate | cytosol | - | WP_025862930.1 | -
Fatty acid  CoA ligase  octadecenoate | ATP + Coenzyme A + Octadecenoate (n-C18:1) => AMP + Octadecenoyl-CoA (n-C18:1CoA) + Diphosphate | cytosol | - | WP_025862930.1 | -

Genes: WP_025862930.1, WP_027585974.1